One subsystem of YL32 (AGStecher/OMM12-Resource), a genome-scale metabolic model of Enterocloster clostridioformis: 11 reactions and 10 genes.

1. D-glucuronate aldose-ketose-isomerase, EC 5.3.1.12
   Glucuronate <=> D-Fructuronate  (cytosol)
   Genes: QQQ99968_1 or QQR01541_1

2. D-glucuronate aldose-ketose-isomerase, EC 5.3.1.12
   beta-D-Glucuronic acid <=> D-Fructuronate  (cytosol)
   Genes: QQQ99968_1 or QQR01541_1

3. D-altronate hydro-lyase (2-dehydro-3-deoxy-D-gluconate-forming), EC 4.2.1.7
   D-Altronate => H2O + 2-keto-3-deoxygluconate  (cytosol)
   Genes: QQQ99970_1 or QQR00655_1

4. ATP:2-dehydro-3-deoxy-D-gluconate 6-phosphotransferase, EC 2.7.1.178, 2.7.1.45
   ATP + 2-keto-3-deoxygluconate => H+ + ADP + 2-Keto-3-deoxy-6-phosphogluconate  (cytosol)
   Genes: QQQ99973_1

5. 2-dehydro-3-deoxy-D-gluconate-6-phosphate D-glyceraldehyde-3-phosphate-lyase, EC 4.1.2.55, 4.1.2.14
   2-Keto-3-deoxy-6-phosphogluconate <=> Pyruvate + Glyceraldehyde3-phosphate  (cytosol)

6. 2-dehydro-3-deoxy-D-galactonate-6-phosphate D-glyceraldehyde-3-phosphate-lyase (pyruvate-forming), EC 4.1.2.55, 4.1.2.14
   2-Dehydro-3-deoxy-D-galactonate 6-phosphate <=> Pyruvate + Glyceraldehyde3-phosphate  (cytosol)

7. D-4-Hydroxy-2-oxoglutarate glyoxylate-lyase, EC 4.1.1.112, 4.1.1.3, 7.2.4.2
   (2R)-2-hydroxy-4-oxopentanedioate <=> Pyruvate + Glyoxalate  (cytosol)
   Genes: (QQQ98842_1 or QQR01225_1) and QQQ98843_1

8. ATP:2-dehydro-3-deoxy-D-gluconate 6-phosphotransferase, EC 2.7.1.178, 2.7.1.45
   ATP + 2-keto-3-deoxygluconate => H+ + ADP + 2-Dehydro-3-deoxy-D-galactonate 6-phosphate  (cytosol)
   Genes: QQQ99973_1

9. D-Galacturonate aldose-ketose-isomerase, EC 5.3.1.12
   D-Galacturonate <=> D-Tagaturonate  (cytosol)
   Genes: QQQ99968_1 or QQR01541_1

10. D-Altronate:NAD+ 3-oxidoreductase, EC 1.1.1.58
   NAD + D-Altronate <=> H+ + NADH + D-Tagaturonate  (cytosol)
   Genes: QQR02767_1 or QQR03132_1

11. D-Galacturonate aldose-ketose-isomerase, EC 5.3.1.12
   galacturonate <=> D-Tagaturonate  (cytosol)
   Genes: QQQ99968_1 or QQR01541_1

Genes: QQQ99968_1, QQR01541_1, QQQ99970_1, QQR00655_1, QQQ99973_1, QQR02767_1, QQR03132_1, QQQ98842_1, QQR01225_1, QQQ98843_1

Subsystem: D-galacturonate degradation I